# Coenzyme metabolism > prenylquinone biosynthesis > accessory protein activities > accessory protein (COQ4)

Organism: Chara braunii
Source: MapMan bin assignment (PLAZA 5.0)

Genes assigned to this bin (1):
- CBR_g38753

Identifier: 7.8.5.1
Parent bin: Coenzyme metabolism > prenylquinone biosynthesis > accessory protein activities
